# Predicted complex ANXA8L1-GOT1-GOT1L1
Organism: Homo sapiens
Complex Portal accession: CPX-16811

Components:
1. GOT1 (Aspartate aminotransferase, cytoplasmic, UniProt P17174)
2. ANXA8L1 (Annexin A8-like protein 1, UniProt Q5VT79)
3. GOT1L1 (Aspartate aminotransferase, cytoplasmic 2, UniProt Q8NHS2)

hu.MAP: huMAP3_04612.1
Evidence: machine learning method evidence used in automatic assertion (ECO:0008004)